Nucleotide excision repair - Caldisericum exile
KEGG pathway cex03420
Organism: Caldisericum exile (Prokaryotes > Bacteria > Caldisericota > Caldisericum)
Projected from a reference pathway through KEGG orthologs, so not all of it need apply to this organism.
Class: Genetic Information Processing > Replication and repair

[Genes]
- mfd (CSE_13200): transcription-repair-coupling factor [K03723; EC 5.6.2.4]
- uvrA (CSE_15640): UvrABC system protein [K03701]
- uvrB (CSE_07030): UvrABC system protein [K03702]
- uvrC (CSE_07320): putative UvrABC system protein [K03703]
